5-phospho-alpha-D-ribose 1-diphosphate biosynthesis in Burkholderia multivorans ATCC 17616

Class: Metabolic intermediate biosynthesis. Proteins placed by automatic annotation (unreviewed entries).

Sub-pathway: 5-phospho-alpha-D-ribose 1-diphosphate from D-ribose 5-phosphate (route I)
Step 1 of 1: ribose-phosphate diphosphokinase (EC 2.7.6.1). Genes: prsA (BMULJ_02747, A0A0H3KHG5)
  D-ribose 5-phosphate + ATP = 5-phospho-alpha-D-ribose 1-diphosphate + AMP + H(+) [RHEA:15609]
